Isoleucine, leucine, valine biosynthesis in Dyadobacter fermentans DSM 18053

Genome GCF_000023125.1 (Bacteroidota); 10 of 11 orthologous groups present.

- IlvA, Threonine deaminase (COG1171; EC 4.3.1.19): DFER_RS11725 (WP_015811844.1, 317 aa), DFER_RS18240 (WP_143828759.1, 418 aa)
  L-threonine = 2-oxobutanoate + NH4(+)
- IlvB, Acetolactate synthase large subunit (COG0028; EC 2.2.1.6): DFER_RS18255 (WP_015813130.1, 586 aa)
  2 pyruvate + H(+) = (2S)-2-acetolactate + CO2
- IlvH, Acetolactate synthase small subunit (COG0440; EC 2.2.1.6): DFER_RS18250 (WP_015813129.1, 177 aa)
  2 pyruvate + H(+) = (2S)-2-acetolactate + CO2
- IlvC, Ketol-acid reductoisomerase (COG0059; EC 1.1.1.86): DFER_RS18245 (WP_015813128.1, 348 aa)
  (1) (2R)-2,3-dihydroxy-3-methylbutanoate + NADP(+) = (2S)-2-acetolactate + NADPH + H(+). (2) (2R,3R)-2,3-dihydroxy-3-methylpentanoate + NADP(+) = (S)-2-ethyl-2-hydroxy-3-oxobutanoate + NADPH + H(+)
- IlvD, Dihydroxyacid dehydratase (COG0129; EC 4.2.1.9): DFER_RS18270 (WP_015813133.1, 561 aa), DFER_RS22720 (WP_015814005.1, 572 aa)
  (2R)-2,3-dihydroxy-3-methylbutanoate = 3-methyl-2-oxobutanoate + H2O
- LeuA, Isopropylmalate synthase (COG0119; EC 2.3.3.13): DFER_RS18200 (WP_015813119.1, 384 aa), DFER_RS18210 (WP_143828758.1, 512 aa), DFER_RS21910 (WP_015813843.1, 281 aa)
  3-methyl-2-oxobutanoate + acetyl-CoA + H2O = (2S)-2-isopropylmalate + CoA + H(+)
- LeuC, 3-isopropylmalate dehydratase large subunit (COG0065; EC 4.2.1.33): DFER_RS18225 (WP_015813124.1, 467 aa)
  (2R,3S)-3-isopropylmalate = (2S)-2-isopropylmalate
- LeuD, 3-isopropylmalate dehydratase small subunit (COG0066; EC 4.2.1.33): DFER_RS18215 (WP_015813122.1, 198 aa)
  (2R,3S)-3-isopropylmalate = (2S)-2-isopropylmalate
- IlvE, Branched-chain amino acid aminotransferase (COG0115; EC 2.6.1.42): DFER_RS16350 (WP_015812760.1, 355 aa), DFER_RS16710 (WP_015812830.1, 197 aa), DFER_RS17655 (WP_015813011.1, 276 aa)
  L-leucine + 2-oxoglutarate = 4-methyl-2-oxopentanoate + L-glutamate
- AspB, Alanine aminotransferase (COG0436; EC 2.6.1.2): DFER_RS13465 (WP_015812188.1, 414 aa), DFER_RS14005 (WP_015812299.1, 386 aa), DFER_RS15545 (WP_015812599.1, 385 aa), DFER_RS18475 (WP_015813173.1, 404 aa)
  L-alanine + 2-oxoglutarate = pyruvate + L-glutamate
Not found in this genome: TyrB (COG1448)
